C21-steroid hormone metabolism in Pachycephala philippinensis

Class: Lipid metabolism. Proteins placed by automatic annotation (unreviewed entries).

Member: cholesterol monooxygenase (side-chain-cleaving) (EC 1.14.15.6). Genes: Cyp11a1_1 (PACPHI_R15397, A0A7K9PGY8), Cyp11a1_2 (PACPHI_R02547, A0A7K9PPT1)
  6 reduced [adrenodoxin] + cholesterol + 3 O2 + 6 H(+) = 4-methylpentanal + pregnenolone + 6 oxidized [adrenodoxin] + 4 H2O [RHEA:35739]
